# Rhizobium phaseoli R650

Carbohydrate-active enzymes of this genome, by CAZy family (locus or protein name [GenBank protein]).
Taxonomy ID: 396
Lineage: cellular organisms; Bacteria; Pseudomonadati; Pseudomonadota; Alphaproteobacteria; Hyphomicrobiales; Rhizobiaceae; Rhizobium/Agrobacterium group; Rhizobium
Glycoside Hydrolases (GH) in 76 proteins; GlycosylTransferases (GT) in 69 proteins; Polysaccharide Lyases (PL) in 3 proteins; Carbohydrate Esterases (CE) in 6 proteins; Carbohydrate-Binding Modules (CBM) in 9 proteins

GH1
  AMC88_CH03826 [ANL42170.1]
GH2
  AMC88_CH02554 [ANL40933.1]
  AMC88_CH04325 [ANL42656.1]
  AMC88_CH03890 (LacZ) [ANL42234.1]
  AMC88_CH00522 [ANL38964.1]
GH3
  AMC88_PB00252 [ANL43328.1]
  AMC88_PD00130 (Bgls-2) [ANL43973.1]
  AMC88_PC00060 (Bgls-1) [ANL43520.1]
  AMC88_CH01908 (NagZ) [ANL40307.1]
GH4
  AMC88_PB00100 (Agal-1) [ANL43176.1]
  AMC88_PB00105 (Agal-2) [ANL43181.1]
GH5
  AMC88_CH00273 [ANL38722.1]
GH8
  AMC88_CH01604 [ANL40025.1]
GH10
  AMC88_CH03383 [ANL41742.1]
GH13
  AMC88_CH02366 (TreS) [ANL40750.1]
  AMC88_PD00364 [ANL44207.1]
  AMC88_CH03246 [ANL41607.1]
  AMC88_PB00008 (TreY) [ANL43085.1]
  AMC88_CH00748 (AglA) [ANL39182.1]
GH15
  AMC88_PD00163 [ANL44006.1]
GH19
  AMC88_CH01367 [ANL39791.1]
GH20
  AMC88_PB00312 [ANL43388.1]
  AMC88_CH03871 [ANL42215.1]
GH23
  AMC88_CH02989 [ANL41357.1]
  AMC88_CH01438 [ANL39861.1]
  AMC88_CH01884 [ANL40285.1]
  AMC88_CH02994 [ANL41362.1]
GH24
  AMC88_CH01179 [ANL39607.1]
GH25
  AMC88_CH02350 [ANL40734.1]
  AMC88_CH01488 [ANL39909.1]
  AMC88_CH02998 [ANL41366.1]
GH26
  AMC88_CH00077 [ANL38532.1]
GH28
  AMC88_PD00342 [ANL44185.1]
GH29
  AMC88_PA00062 (fragment) [ANL42798.1]
  AMC88_PA00061 (fragment) [ANL42797.1]
  AMC88_PD00332 [ANL44175.1]
GH32
  AMC88_PA00140 [ANL42876.1]
  AMC88_PD00036 [ANL43879.1]
GH33
  neuraminidase [ANL44356.1]
GH38
  AMC88_PD00119 [ANL43962.1]
GH42
  AMC88_CH02771 [ANL41146.1]
GH43+CBM91
  AMC88_CH02550 (XynB) [ANL40929.1]
GH51
  AMC88_PB00141 (AbfA) [ANL43217.1]
GH77
  AMC88_PD00378 [ANL44221.1]
GH78
  AMC88_PA00049 [ANL42785.1]
GH88
  AMC88_PD00318 (UgL) [ANL44161.1]
GH91
  AMC88_PA00133 [ANL42869.1]
GH94
  AMC88_PB00315 [ANL43391.1]
GH102
  AMC88_CH00009 [ANL38472.1]
GH103
  AMC88_CH04379 [ANL42709.1]
  AMC88_CH03740 [ANL42085.1]
  AMC88_CH02999 [ANL41367.1]
  AMC88_CH00161 [ANL38614.1]
GH105
  AMC88_PD00341 [ANL44184.1]
GH127
  AMC88_CH04102 [ANL42435.1]
GH141
  AMC88_PD00564 [ANL44407.1]
GH144
  AMC88_CH04337 [ANL42668.1]
GH154
  AMC88_CH00080 [ANL38535.1]
  AMC88_PD00314 [ANL44157.1]
GH172
  AMC88_PA00138 [ANL42874.1]
GH176
  AMC88_CH01322 [ANL39748.1]
  AMC88_CH03350 [ANL41709.1]
GHnc
  AMC88_CH00592 [ANL39031.1]
  AMC88_CH00726 [ANL39160.1]
  AMC88_CH02711 [ANL41086.1]
  AMC88_CH02710 [ANL41085.1]
  AMC88_CH03399 [ANL41758.1]
GHnc+GH13
  AMC88_PD00363 (GlgE) [ANL44206.1]
GT1
  AMC88_CH03395 (fragment) [ANL41754.1]
  AMC88_PB00041 [ANL43118.1]
  AMC88_CH03394 (fragment) [ANL41753.1]
  AMC88_PB00043 [ANL43120.1]
GT2
  AMC88_CH00312 [ANL38759.1]
  AMC88_CH02873 [ANL41246.1]
  AMC88_PB00277 [ANL43353.1]
  AMC88_PD00562 [ANL44405.1]
  AMC88_PC00317 (NodC) [ANL43775.1]
  AMC88_CH00075 [ANL38530.1]
  AMC88_CH03371 [ANL41730.1]
  AMC88_CH01602 [ANL40023.1]
  AMC88_CH03390 [ANL41749.1]
  AMC88_PD00569 [ANL44412.1]
  AMC88_CH03367 [ANL41726.1]
  AMC88_CH00810 [ANL39243.1]
  AMC88_CH00793 [ANL39226.1]
  AMC88_CH03386 [ANL41745.1]
  AMC88_CH03369 [ANL41728.1]
  AMC88_CH01407 [ANL39831.1]
  AMC88_CH01584 [ANL40005.1]
  AMC88_CH01583 [ANL40004.1]
  AMC88_CH03391 [ANL41750.1]
  AMC88_CH03392 [ANL41751.1]
  AMC88_PA00043 [ANL42779.1]
GT2+CEnc
  AMC88_CH03368 [ANL41727.1]
GT4
  AMC88_PD00543 [ANL44386.1]
  AMC88_CH01321 [ANL39747.1]
  AMC88_PD00561 [ANL44404.1]
  AMC88_CH01620 [ANL40040.1]
  AMC88_CH04326 [ANL42657.1]
  AMC88_CH03384 [ANL41743.1]
  AMC88_CH04328 [ANL42659.1]
  AMC88_CH03129 (LpcC) [ANL41494.1]
  AMC88_CH03387 (WcaL) [ANL41746.1]
  AMC88_CH03256 [ANL41617.1]
  AMC88_PD00560 [ANL44403.1]
  AMC88_PB00057 [ANL43134.1]
  AMC88_PB00042 [ANL43119.1]
  AMC88_CH03351 [ANL41710.1]
GT5
  AMC88_CH03778 (GlgA) [ANL42122.1]
GT8
  AMC88_CH03634 [ANL41982.1]
  AMC88_PD00568 [ANL44411.1]
  AMC88_CH03146 [ANL41510.1]
GT19
  AMC88_CH02047 (LpxB) [ANL40436.1]
GT20
  AMC88_CH00518 (OtsA) [ANL38960.1]
GT23
  AMC88_PC00319 (NodZ) [ANL43777.1]
GT26
  AMC88_PD00565 [ANL44408.1]
  AMC88_CH00741 [ANL39175.1]
GT28
  AMC88_CH02976 (MurG) [ANL41345.1]
GT30
  AMC88_CH00911 [ANL39341.1]
GT35
  AMC88_CH03775 (GlgP) [ANL42119.1]
GT41
  AMC88_CH00717 [ANL39151.1]
GT51
  AMC88_CH04285 (MtgA) [ANL42616.1]
  AMC88_CH01189 [ANL39617.1]
  AMC88_CH01349 [ANL39773.1]
  AMC88_CH01715 (MrcA) [ANL40128.1]
  AMC88_CH00186 [ANL38638.1]
  AMC88_PB00013 [ANL43090.1]
GT83
  AMC88_CH01405 [ANL39829.1]
  AMC88_CH01408 [ANL39832.1]
  AMC88_CH01406 [ANL39830.1]
GT84+GH189+GH94
  AMC88_CH04268 (NdvB) [ANL42599.1]
GT119
  AMC88_CH02977 (FtsW) [ANL41346.1]
GT121
  AMC88_PD00486 [ANL44329.1]
GTnc
  AMC88_CH00813 [ANL39246.1]
  AMC88_CH00805 [ANL39238.1]
  AMC88_CH00938 [ANL39368.1]
GTnc+GTnc
  AMC88_PD00881 (fragment) [ANL44723.1]
PL3
  AMC88_PC00087 [ANL43547.1]
PL33
  AMC88_PD00321 [ANL44164.1]
PLnc
  AMC88_CH01986 [ANL40376.1]
CE4
  AMC88_PC00318 (NodB) [ANL43776.1]
  AMC88_CH03298 [ANL41659.1]
  AMC88_CH01526 [ANL39947.1]
CE9
  AMC88_CH04311 (NagA) [ANL42642.1]
CE11
  AMC88_CH02967 (LpxC) [ANL41337.1]
CBM48+GH13
  AMC88_PD00377 (TreZ) [ANL44220.1]
  AMC88_CH03780 (Glgx-1) [ANL42124.1]
  AMC88_PB00151 (Glgx-2) [ANL43227.1]
  AMC88_PD00365 (Glgβ-2) [ANL44208.1]
  AMC88_CH03776 (Glgβ-1) [ANL42120.1]
CBM50
  AMC88_CH03733 [ANL42078.1]
  AMC88_CH01474 [ANL39896.1]
CBM50+CBM50
  AMC88_CH01917 [ANL40316.1]